Malonyl-CoA biosynthesis in Exiguobacterium oxidotolerans

Class: Lipid metabolism. Proteins placed by automatic annotation (unreviewed entries).

Sub-pathway: malonyl-CoA from acetyl-CoA
Step 1 of 1: biotin carboxylase (EC 6.3.4.14). Genes: accC (EXIGUO9Y_100083, A0A653I3A7)
  N(6)-biotinyl-L-lysyl-[protein] + hydrogencarbonate + ATP = N(6)-carboxybiotinyl-L-lysyl-[protein] + ADP + phosphate + H(+) [RHEA:13501]
Step 1 of 1: acetyl-CoA carboxytransferase (EC 2.1.3.15). Genes: accA (EXIGUO9Y_270235, A0A653IAY3), accD (EXIGUO9Y_270234, A0A653IAZ4)
  N(6)-carboxybiotinyl-L-lysyl-[protein] + acetyl-CoA = N(6)-biotinyl-L-lysyl-[protein] + malonyl-CoA [RHEA:54728]
